Gut microbiome atlas model msp_0534: genome-scale metabolic model of Firmicutes bacterium CAG:176 63 11 (metagenomic species pangenome msp_0534)
An automatically built model of a metagenomic species pangenome from the Human Gut Microbiome Atlas. It has no gene rules.

The model has 1560 reactions, 1563 metabolites and 0 genes. Metabolites by compartment: cytosol 1413, boundary 149, extracellularC 1.
The model file names no subsystems; reactions are grouped by the subsystem or pathway that their identifiers have in BiGG, VMH, KEGG or MetaCyc, so a group may be only a fragment of its pathway.

Subsystems (reactions, genes):
- Reactions with no subsystem: 449, 0
- Transport: 160, 0
- Exchange and demand reactions: 139, 0
- Purine metabolism: 67, 0
- Pyrimidine metabolism: 46, 0
- Porphyrin and chlorophyll metabolism: 33, 0
- Fatty acid biosynthesis: 29, 0
- Glycine, serine and threonine metabolism: 25, 0
- Cysteine and methionine metabolism: 23, 0
- Arginine and proline metabolism: 21, 0
- Starch and sucrose metabolism: 20, 0
- Nicotinate and nicotinamide metabolism: 19, 0
- Glycolysis / Gluconeogenesis: 18, 0
- Aminoacyl-tRNA biosynthesis: 18, 0
- Amino sugar and nucleotide sugar metabolism: 16, 0
- Galactose metabolism: 16, 0
- One carbon pool by folate: 16, 0
- Terpenoid backbone biosynthesis: 16, 0
- Alanine, aspartate and glutamate metabolism: 15, 0
- Phenylalanine, tyrosine and tryptophan biosynthesis: 15, 0
- Pentose phosphate pathway: 14, 0
- Glycerophospholipid metabolism: 13, 0
- Glycerolipid metabolism: 13, 0
- Drug metabolism - other enzymes: 13, 0
- Ubiquinone and other terpenoid-quinone biosynthesis: 12, 0
- Pyruvate metabolism: 11, 0
- Fatty Acid Degradation: 11, 0
- Glyoxylate and dicarboxylate metabolism: 11, 0
- Butanoate metabolism: 11, 0
- Thiamine metabolism: 10, 0
- Lysine biosynthesis: 10, 0
- Pantothenate and CoA biosynthesis: 9, 0
- Citrate cycle (TCA cycle): 9, 0
- Fructose and mannose metabolism: 9, 0
- Tyrosine metabolism: 9, 0
- Tryptophan metabolism: 8, 0
- Phenylalanine metabolism: 8, 0
- Histidine metabolism: 8, 0
- Primary bile acid biosynthesis: 8, 0
- Peptidoglycan biosynthesis: 8, 0
- Vitamin B6 metabolism: 7, 0
- Streptomycin biosynthesis: 7, 0
- Lysine degradation: 7, 0
- Cyanoamino acid metabolism: 7, 0
- Methane metabolism: 6, 0
- Propanoate metabolism: 6, 0
- Sphingolipid metabolism: 6, 0
- Selenocompound metabolism: 6, 0
- alpha-Linolenic acid metabolism: 6, 0
- Pentose and glucuronate interconversions: 5, 0
- Aminobenzoate degradation: 5, 0
- Nitrogen metabolism: 4, 0
- Riboflavin metabolism: 4, 0
- Folate biosynthesis: 4, 0
- Valine, leucine and isoleucine biosynthesis: 4, 0
- Valine, leucine and isoleucine degradation: 4, 0
- Ascorbate and aldarate metabolism: 4, 0
- Lipopolysaccharide biosynthesis: 4, 0
- D-Glutamine and D-glutamate metabolism: 3, 0
- Glutathione metabolism: 3, 0
- Sulfur metabolism: 3, 0
- Biotin metabolism: 3, 0
- Inositol phosphate metabolism: 3, 0
- Steroid biosynthesis: 3, 0
- Styrene degradation: 3, 0
- Polyketide sugar unit biosynthesis: 3, 0
- Nitrotoluene degradation: 3, 0
- Drug metabolism - cytochrome P450: 3, 0
- Taurine and hypotaurine metabolism: 2, 0
- D-Alanine metabolism: 2, 0
- Synthesis and degradation of ketone bodies: 2, 0
- beta-Alanine metabolism: 2, 0
- Carbon fixation in photosynthetic organisms: 2, 0
- L-idonate degradation: 2, 0
- Phenylpropanoid biosynthesis: 2, 0
- Atrazine degradation: 2, 0
- Butirosin and neomycin biosynthesis: 2, 0
- Naphthalene degradation: 2, 0
- adenosylcobalamin biosynthesis II (aerobic): 2, 0
- Ether lipid metabolism: 2, 0
- Lipoic acid metabolism: 2, 0
- Chloroalkane and chloroalkene degradation: 2, 0
- (aminomethyl)phosphonate degradation: 1, 0
- pyruvate fermentation to acetate and lactate I: 1, 0
- superoxide radicals degradation: 1, 0
- glucose and glucose-1-phosphate degradation: 1, 0
- Fatty acid elongation: 1, 0
- superpathway of (Kdo)2-lipid A biosynthesis: 1, 0
- sedoheptulose bisphosphate bypass: 1, 0
- Benzoate degradation: 1, 0
- L-lysine biosynthesis I: 1, 0
- C5-Branched dibasic acid metabolism: 1, 0
- superpathway of seleno-compound metabolism: 1, 0
- Caprolactam degradation: 1, 0
- D-Arginine and D-ornithine metabolism: 1, 0
- lactose degradation II: 1, 0
- Chlorocyclohexane and chlorobenzene degradation: 1, 0
- acetyl-CoA fermentation to butanoate II: 1, 0
- Biosynthesis of ansamycins: 1, 0
- Biosynthesis of vancomycin group antibiotics: 1, 0
- Metabolism of xenobiotics by cytochrome P450: 1, 0
- glycine betaine biosynthesis IV (from glycine): 1, 0
- oxalate degradation II: 1, 0
- long-chain fatty acid activation: 1, 0
- S-adenosyl-L-methionine cycle I: 1, 0
- Glycosphingolipid biosynthesis - ganglio series: 1, 0
- Penicillin and cephalosporin biosynthesis: 1, 0
- UREA CYCLE: 1, 0
- vancomycin resistance I: 1, 0
- Biosynthesis of unsaturated fatty acids: 1, 0
- Geraniol degradation: 1, 0
- enterobacterial common antigen biosynthesis: 1, 0
- superpathway of cytosolic glycolysis (plants), pyruvate dehydrogenase and TCA cycle: 1, 0
- superpathway of fatty acid biosynthesis II (plant): 1, 0
- superpathway of phospholipid biosynthesis I (bacteria): 1, 0
- fructoselysine and psicoselysine degradation: 1, 0
- Flavone and flavonol biosynthesis: 1, 0
- Retinol metabolism: 1, 0
- Phosphonate and phosphinate metabolism: 1, 0
- Limonene and pinene degradation: 1, 0
- ATP biosynthesis: 1, 0
- L-leucine degradation I: 1, 0

Biomass reaction Biomass_Bacteria: 54.613 H2O + 59.98 ATP + 0.001787 NAD + 4.5e-05 NADH + 0.000335 NADPH + 0.000112 NADP + 0.000168 CoA + 0.01128 NH3 + 0.000223 FAD + 0.000223 Pyridoxal phosphate + 0.000223 S-Adenosyl-L-methionine + 0.000279 Acetyl-CoA + 0.2557 L-Glutamate + 0.000223 Heme + 0.003008 Mn2+ + 0.5953 Glycine + 0.003008 Zn2+ + 0.4991 L-Alanine + 0.2091 GTP + 0.3334 L-Lysine + 0.2342 L-Aspartate + 0.000223 GSH + 0.00376 Sulfate + 0.2874 L-Arginine + 0.1298 CTP + 0.2557 L-Glutamine + 0.2097 L-Serine + 0.000223 TPP + 0.003008 Cu2+ + 0.1493 L-Methionine + 0.1401 UTP + 0.004512 Ca2+ + 0.05523 L-Tryptophan + 0.18 L-Phenylalanine + 0.134 L-Tyrosine + 3.1e-05 Malonyl-CoA + 9.8e-05 Succinyl-CoA + 0.08899 L-Cysteine + 0.000223 Tetrahydrofolate + 0.004512 Cl- + 0.4378 L-Leucine + 0.02481 dATP + 0.03327 Putrescine + 0.0921 L-Histidine + 0.000223 5-10-Methylenetetrahydrofolate + 0.2148 L-Proline + 0.2342 L-Asparagine + 0.003008 Co2+ + 0.4119 L-Valine + 0.2465 L-Threonine + 0.000223 10-Formyltetrahydrofolate + 0.000223 Chorismate + 0.000223 Riboflavin + 0.02561 dGTP + 0.007519 Mg + 0.006744 Spermidine + 0.2823 L-Isoleucine + 0.000223 5-Methyltetrahydrofolate + 0.02561 dCTP + 0.02481 TTP + 0.000223 Siroheme + 5.5e-05 Bactoprenyl diphosphate + 0.006767 Fe2+ + 0.006767 fe3 + 0.001345 two linked disacharide tripeptide murein units (uncrosslinked, middle of chain) + 0.000605 two disacharide linked murein units, tripeptide crosslinked tetrapeptide (A2pm->D-ala) (middle of chain) + 0.005381 two linked disacharide tetrapeptide murein units (uncrosslinked, middle of chain) + 0.005448 two disacharide linked murein units, tetrapeptide corsslinked tetrapeptide (A2pm->D-ala) (middle of chain) + 0.000673 three disacharide linked murein units (tetrapeptide crosslinked tetrapeptide (A2pm->D-ala) & tetrapeptide corsslinked tetrapeptide (A2pm->D-ala)) (middle of chain) => 59.81 ADP + 58.8062 Phosphate + 0.7498 PPi + 59.81 H+ + Biomass